Exchange and demand reactions in Mycobacterium phlei CCUG 21000
Subsystem of EMBL GEMs Mycobacterium phlei CCUG 21000, a genome-scale metabolic model of Mycobacterium phlei CCUG 21000. It holds 123 reactions.

Boundary reactions, extracellular space, both ways: D-Glucose; H2O; 2-Dehydro-D-gluconate; H+; 2-Phosphoglycolate; 3,4-Dihydroxybenzoate; L-Leucine; 3-Methylbutanoic acid; L-alanine-D-glutamate-meso-2,6-diaminoheptanedioate; Chloride; L-alanine-D-glutamate-meso-2,6-diaminoheptanedioate-D-alanine; L Arabinitol; Acetaldehyde; Choline; Phosphate; Acetyl-cystine-bimane; Adenosine; Inosine; Ammonium; Acetamide; 2-Oxoglutarate; L-Malate; D-Alanyl-D-alanine; D-Alanine; L-Glutamine; L-Threonine; L-Arginine; Allantoin; Cys-Gly; Maltose; N-Acetyl-D-glucosamine(anhydrous)N-Acetylmuramic acid; Fe3+; L-Lysine; Ornithine; L-Phenylalanine; Potassium; L-Proline; Bimane; Butanesulfonate; Butanesulfonate; Calcium; 1,5-Diaminopentane; Catechol; Choline sulfate; Citrate; Magnesium; Mn2+; Co2+; Zinc; Succinate; Formate; CO2; L-Carnitine; Cytosine; Crotonobetaine; Cu2+; O2; L-Glutamate; Decanoate (n-C10:0); 2-Dehydro-3-deoxy-D-gluconate; Ethanolamine; Ethanesulfonate; Ethanesulfonate; Fe2+; Enterochelin; D-Fructose; Fumarate; D-Galactarate; D-Gluconate; D-Glyceraldehyde; Glycine betaine; Guanosine; Guanine; Hydrogen sulfide; 3-hydroxycinnamic acid; Protoheme; Hexanesulfonate; L-Histidine; 4-Hydroxyphenylacetate; 3-(3-hydroxy-phenyl)propionate; Hypoxanthine; Taurine; L-Idonate; L-Isoleucine; Isethionic acid; Isethionate; Lactose; Maltoheptaose; L-Methionine; Molybdate; Undecaprenyl-diphospho-N-acetylmuramoyl-(N-acetylglucosamine)-L-ala-D-glu-meso-2,6-diaminopimeloyl-D-ala-D-ala; Methanesulfonate; Nitrite; Nitrate; Nitric oxide; Undecaprenyl diphosphate galactose-rhamnose-mannose-abequose-acetyl; Octanoate (n-C8:0); Phthiocerol dimycocerosate A (Mtb); (R)-Pantothenate; Propionate (n-C3:0); Putrescine; Sulfate; Urate; L-Tryptophan; L-Tyrosine; Ribitol; Spermidine; Urea; D-Ribose; Salmochelin-S4; D-Sorbitol; Shikimate; Sulfur; Sulfoacetate; Sulfoacetate; Trehalose; Thiosulfate; Uracil; Xanthosine; D-Xylose.

Boundary reactions, cytosol, leaves the system: 4-Hydroxy-benzyl alcohol; Bis-molybdopterin guanine dinucleotide; Siroheme.